MapMan bin: Protein biosynthesis > ribosome biogenesis > large ribosomal subunit (LSU) > LSU processome > pre-60S ribosomal subunit nuclear assembly > PES-BOP1-WDR12 (PeBoW) complex > component PES
Species: Vaccinium macrocarpon
Database: MapMan bin assignment (PLAZA 5.0)
Identifier: 17.1.2.2.1.10.1
Parent bin: Protein biosynthesis > ribosome biogenesis > large ribosomal subunit (LSU) > LSU processome > pre-60S ribosomal subunit nuclear assembly > PES-BOP1-WDR12 (PeBoW) complex

Genes assigned to this bin (1):
- vmacro05861
